# Plant reproduction > seed maturation > transcription factor (FUS3)

Organism: Beta vulgaris subsp. vulgaris
Source: MapMan bin assignment (MapMan store resource 534)

Genes assigned to this bin (1):
- bv6_152070_mynd

Identifier: 28.6.3
Parent bin: Plant reproduction > seed maturation
